Thiamine biosynthesis in Chthonomonas calidirosea T49

Genome GCF_000427095.1 (Other_Bacteria); 7 of 11 orthologous groups present.

- ThiC, 4-amino-2-methyl-5-hydroxymethylpyrimidine (HMP) synthase ThiC (COG0422; EC 4.1.99.17): CCALI_RS08100 (WP_016482997.1, 449 aa)
  5-amino-1-(5-phospho-beta-D-ribosyl)imidazole + S-adenosyl-L-methionine = 4-amino-2-methyl-5-(phosphooxymethyl)pyrimidine + CO + 5'-deoxyadenosine + formate + L-methionine + 3 H(+)
- ThiD, Hydroxymethylpyrimidine/phosphomethylpyrimidine kinase (COG0351; EC 2.7.1.49;EC 2.7.4.7): CCALI_RS08095 (WP_016482996.1, 259 aa)
  4-amino-5-hydroxymethyl-2-methylpyrimidine + ATP = 4-amino-2-methyl-5-(phosphooxymethyl)pyrimidine + ADP + H(+); 4-amino-2-methyl-5-(phosphooxymethyl)pyrimidine + ATP = 4-amino-2-methyl-5-(diphosphooxymethyl)pyrimidine + ADP
- ThiS, Sulfur carrier protein ThiS (COG2104): CCALI_RS15755 (WP_075060787.1, 110 aa)
- ThiE, Thiamine monophosphate synthase (COG0352; EC 2.5.1.3): CCALI_RS16470 (WP_197409323.1, 132 aa), CCALI_RS16475 (WP_197409322.1, 87 aa)
  (1) 2-[(2R,5Z)-2-carboxy-4-methylthiazol-5(2H)-ylidene]ethyl phosphate + 4-amino-2-methyl-5-(diphosphooxymethyl)pyrimidine + 2 H(+) = thiamine phosphate + CO2 + diphosphate. (2) 2-(2-carboxy-4-methylthiazol-5-yl)ethyl phosphate + 4-amino-2-methyl-5-(diphosphooxymethyl)pyrimidine + 2 H(+) = thiamine phosphate + CO2 + diphosphate. (3) 4-methyl-5-(2-phosphooxyethyl)-thiazole + 4-amino-2-methyl-5-(diphosphooxymethyl)pyrimidine + H(+) = thiamine phosphate + diphosphate
- ThiG, Thiazole synthase ThiGH, ThiG subunit (COG2022; EC 2.8.1.10): CCALI_RS08110 (WP_016482999.1, 265 aa)
  [ThiS sulfur-carrier protein]-C-terminal-Gly-aminoethanethioate + 2-iminoacetate + 1-deoxy-D-xylulose 5-phosphate = [ThiS sulfur-carrier protein]-C-terminal Gly-Gly + 2-[(2R,5Z)-2-carboxy-4-methylthiazol-5(2H)-ylidene]ethyl phosphate + 2 H2O + H(+)
- ThiH, 2-iminoacetate synthase ThiH (COG1060; EC 4.1.99.19): CCALI_RS00690 (WP_016481544.1, 388 aa), CCALI_RS06865 (WP_016482748.1, 380 aa)
  L-tyrosine + S-adenosyl-L-methionine + NADPH = 2-iminoacetate + 4-methylphenol + 5'-deoxyadenosine + L-methionine + NADP(+)
- ThiN, Thiamine pyrophosphokinase (COG1564; EC 2.7.6.2): CCALI_RS14670 (WP_052572311.1, 219 aa)
  thiamine + ATP = thiamine diphosphate + AMP + H(+)
Not found in this genome: ThiI (COG0301), ThiL (COG0611), ThiM (COG2145), ThiR (COG1992)
